Carbohydrate-active enzymes of one genome, by CAZy family (locus or protein name [GenBank protein]).
Glycoside Hydrolases (GH) in 46 proteins; GlycosylTransferases (GT) in 74 proteins; Carbohydrate Esterases (CE) in 1 proteins; Auxiliary Activitys (AA) in 4 proteins; Carbohydrate-Binding Modules (CBM) in 14 proteins

GH5 (5): KNAG_0B03180 (Knag0b03180) [CCK68759.1]; KNAG_0E03600 (Knag0e03600) [CCK70617.1]; KNAG_0F03220 (Knag0f03220) [CCK70984.1]; KNAG_0J00880 (Knag0j00880) [CCK72170.1]; KNAG_0M00890 (Knag0m00890) [CCK72942.1]
GH13+GH133 (1): KNAG_0F03960 (Knag0f03960) [CCK71060.1]
GH15 (1): KNAG_0H02080 (Knag0h02080) [CCK71622.1]
GH16 (3): KNAG_0A08020 (Knag0a08020) [CCK68455.1]; KNAG_0B00690 (Knag0b00690) [CCK68517.1]; KNAG_0M01410 (Knag0m01410) [CCK72994.1]
GH17 (4): KNAG_0D03670 (Knag0d03670) [CCK70113.1]; KNAG_0E01280 (Knag0e01280) [CCK70394.1]; KNAG_0K00150 (Knag0k00150) [CCK72383.1]; KNAG_0K00200 (Knag0k00200) [CCK72388.1]
GH18 (1): KNAG_0C04870 (Knag0c04870) [CCK69588.1]
GH18+CBM19 (1): KNAG_0F03090 (Knag0f03090) [CCK70971.1]
GH31 (1): KNAG_0M00730 (Knag0m00730) [CCK72926.1]
GH32 (1): KNAG_0E01410 (Knag0e01410) [CCK70407.1]
GH37 (1): KNAG_0J01120 (Knag0j01120) [CCK72194.1]
GH38 (1): KNAG_0I00600 (Knag0i00600) [CCK71851.1]
GH47 (3): KNAG_0B06730 (Knag0b06730) [CCK69098.1]; KNAG_0L00310 (Knag0l00310) [CCK72654.1]; KNAG_0M00200 (Knag0m00200) [CCK72873.1]
GH63 (1): KNAG_0D03680 (Knag0d03680) [CCK70114.1]
GH65 (1): KNAG_0C03300 (Knag0c03300) [CCK69438.1]
GH72 (3): KNAG_0D04600 (Knag0d04600) [CCK70205.1]; KNAG_0J02020 (Knag0j02020) [CCK72283.1]; KNAG_0A01310 (Knag0a01310) [CCK67820.1]
GH72+CBM43 (2): KNAG_0K00190 (Knag0k00190) [CCK72387.1]; KNAG_0B05690 (Knag0b05690) [CCK69001.1]
GH76 (2): KNAG_0A07180 (Knag0a07180) [CCK68371.1]; KNAG_0J00700 (Knag0j00700) [CCK72153.1]
GH81 (1): KNAG_0A02850 (Knag0a02850) [CCK67974.1]
GH132 (4): KNAG_0B01580 (Knag0b01580) [CCK68605.1]; KNAG_0C01380 (Knag0c01380) [CCK69251.1]; KNAG_0E01810 (Knag0e01810) [CCK70443.1]; KNAG_0J00610 (Knag0j00610) [CCK72144.1]
GHnc (5): KNAG_0C00340 (Knag0c00340) [CCK69148.1]; KNAG_0F00180 (Knag0f00180) [CCK70690.1]; KNAG_0F01590 (Knag0f01590) [CCK70827.1]; KNAG_0H01030 (Knag0h01030) [CCK71517.1]; KNAG_0J02300 (Knag0j02300) [CCK72310.1]
GT1 (3): KNAG_0C00700 (Knag0c00700) [CCK69183.1]; KNAG_0D03210 (Knag0d03210) [CCK70067.1]; KNAG_0H01100 (Knag0h01100) [CCK71523.1]
GT2 (6): KNAG_0D00920 (Knag0d00920) [CCK69844.1]; KNAG_0F01160 (Knag0f01160) [CCK70784.1]; KNAG_0K01330 (Knag0k01330) [CCK72498.1]; KNAG_0K01570 (Knag0k01570) [CCK72518.1]; KNAG_0K01590 (Knag0k01590) [CCK72520.1]; KNAG_0F03950 (Knag0f03950) (fragment) [CCK71059.1]
GT3 (2): KNAG_0C02100 (Knag0c02100) [CCK69321.1]; KNAG_0I01470 (Knag0i01470) [CCK71935.1]
GT4 (3): KNAG_0F01940 (Knag0f01940) [CCK70862.1]; KNAG_0H02170 (Knag0h02170) [CCK71631.1]; KNAG_0J01900 (Knag0j01900) [CCK72271.1]
GT8 (2): KNAG_0C01230 (Knag0c01230) [CCK69236.1]; KNAG_0J00550 (Knag0j00550) [CCK72138.1]
GT15 (8): KNAG_0A03710 (Knag0a03710) [CCK68051.1]; KNAG_0A03780 (Knag0a03780) [CCK68058.1]; KNAG_0C01200 (Knag0c01200) [CCK69233.1]; KNAG_0C02620 (Knag0c02620) [CCK69373.1]; KNAG_0H01910 (Knag0h01910) [CCK71605.1]; KNAG_0H03360 (Knag0h03360) [CCK71750.1]; KNAG_0A03960 (Knag0a03960) (probable fragment) [CCK68075.1]; KNAG_0A05330 (Knag0a05330) [CCK68199.1]
GT20 (4): KNAG_0B01340 (Knag0b01340) [CCK68581.1]; KNAG_0D01880 (Knag0d01880) [CCK69939.1]; KNAG_0G03290 (Knag0g03290) [CCK71387.1]; KNAG_0J00420 (Knag0j00420) [CCK72125.1]
GT22 (4): KNAG_0C04580 (Knag0c04580) [CCK69560.1]; KNAG_0D00400 (Knag0d00400) [CCK69793.1]; KNAG_0F00920 (Knag0f00920) [CCK70761.1]; KNAG_0I00730 (Knag0i00730) [CCK71864.1]
GT24 (1): KNAG_0E00460 (Knag0e00460) [CCK70314.1]
GT32 (4): KNAG_0A02110 (Knag0a02110) [CCK67900.1]; KNAG_0A03890 (Knag0a03890) [CCK68068.1]; KNAG_0B00120 (Knag0b00120) [CCK68461.1]; KNAG_0D03770 (Knag0d03770) [CCK70123.1]
GT33 (1): KNAG_0B01470 (Knag0b01470) [CCK68595.1]
GT34 (2): KNAG_0A04110 (Knag0a04110) [CCK68090.1]; KNAG_0C02300 (Knag0c02300) [CCK69341.1]
GT35 (1): KNAG_0E01370 (Knag0e01370) [CCK70403.1]
GT39 (7): KNAG_0A05720 (Knag0a05720) [CCK68236.1]; KNAG_0A05740 (Knag0a05740) [CCK68237.1]; KNAG_0B06910 (Knag0b06910) [CCK69115.1]; KNAG_0D04860 (Knag0d04860) [CCK70225.1]; KNAG_0F03430 (Knag0f03430) [CCK71005.1]; KNAG_0G00810 (Knag0g00810) [CCK71137.1]; KNAG_0L00480 (Knag0l00480) [CCK72671.1]
GT48 (3): KNAG_0D03920 (Knag0d03920) [CCK70138.1]; KNAG_0B05680 (Knag0b05680) [CCK69000.1]; KNAG_0E01270 (Knag0e01270) [CCK70393.1]
GT50 (1): KNAG_0M01360 (Knag0m01360) [CCK72989.1]
GT57 (2): KNAG_0F02890 (Knag0f02890) [CCK70951.1]; KNAG_0L01920 (Knag0l01920) [CCK72811.1]
GT58 (1): KNAG_0B02260 (Knag0b02260) [CCK68668.1]
GT59 (1): KNAG_0A01600 (Knag0a01600) [CCK67849.1]
GT62 (4): KNAG_0A02150 (Knag0a02150) [CCK67904.1]; KNAG_0A03990 (Knag0a03990) [CCK68078.1]; KNAG_0G03420 (Knag0g03420) [CCK71400.1]; KNAG_0I00300 (Knag0i00300) [CCK71821.1]
GT66 (1): KNAG_0D03280 (Knag0d03280) [CCK70074.1]
GT71 (9): KNAG_0C00900 (Knag0c00900) [CCK69203.1]; KNAG_0D03070 (Knag0d03070) [CCK70055.1]; KNAG_0E03170 (Knag0e03170) [CCK70576.1]; KNAG_0G01060 (Knag0g01060) [CCK71164.1]; KNAG_0G01070 (Knag0g01070) [CCK71165.1]; KNAG_0J02990 (Knag0j02990) [CCK72377.1]; KNAG_0K01290 (Knag0k01290) [CCK72494.1]; KNAG_0K01300 (Knag0k01300) [CCK72495.1]; KNAG_0D05360 (Knag0d05360) [CCK70274.1]
GT76 (1): KNAG_0J01100 (Knag0j01100) [CCK72192.1]
GT91 (3): KNAG_0D03060 (Knag0d03060) [CCK70054.1]; KNAG_0E04230 (Knag0e04230) [CCK70676.1]; KNAG_0E03160 (Knag0e03160) [CCK70575.1]
CE4 (1): KNAG_0I02950 (Knag0i02950) [CCK72079.1]
AA1 (1): KNAG_0E03050 (Knag0e03050) [CCK70564.1]
AA6 (3): KNAG_0H01280 (Knag0h01280) [CCK71541.1]; KNAG_0H01770 (Knag0h01770) [CCK71592.1]; KNAG_0I01110 (Knag0i01110) [CCK71902.1]
CBM18+GH16 (2): KNAG_0G00480 (Knag0g00480) [CCK71105.1]; KNAG_0B02730 (Knag0b02730) [CCK68716.1]
CBM21 (4): KNAG_0D01700 (Knag0d01700) [CCK69921.1]; KNAG_0F02980 (Knag0f02980) [CCK70960.1]; KNAG_0L01400 (Knag0l01400) [CCK72760.1]; KNAG_0M00990 (Knag0m00990) [CCK72952.1]
CBM48 (4): KNAG_0B00600 (Knag0b00600) [CCK68508.1]; KNAG_0E01590 (Knag0e01590) [CCK70421.1]; KNAG_0F01330 (Knag0f01330) [CCK70801.1]; KNAG_0H03820 (Knag0h03820) [CCK71796.1]
CBM48+GH13 (1): KNAG_0H01860 (Knag0h01860) [CCK71600.1]

Together, these records describe Huiozyma naganishii CBS 8797 type strain:CBS 8797.